Pathway: Caprolactam degradation - Psychrobacter raelei
KEGG pathway prae00930
Organism: Psychrobacter raelei (Prokaryotes > Bacteria > other Gammaproteobacteria > Psychrobacter)
Derived from the reference map by orthology, which does not show that the pathway is active here.
Only part of this genome's gene assignments is listed here.
Class: Metabolism > Xenobiotics biodegradation and metabolism

[Reactions]
- 5-Carboxy-2-pentenoyl-CoA => (3S)-3-Hydroxyadipyl-CoA. 5-Carboxy-2-pentenoyl-CoA + H2O <=> (3S)-3-Hydroxyadipyl-CoA (R06942, EC 4.2.1.17). Catalysed by 3-hydroxyacyl-CoA dehydrogenase / enoyl-CoA hydratase / 3-hydroxybutyryl-CoA epimerase / enoyl-CoA isomerase: fadB (MN210_14460).
- (3S)-3-Hydroxyadipyl-CoA => 3-Oxoadipyl-CoA. (3S)-3-Hydroxyadipyl-CoA + NAD+ <=> 3-Oxoadipyl-CoA + NADH + H+ (R06941, EC 1.1.1.35). Catalysed by 3-hydroxyacyl-CoA dehydrogenase / enoyl-CoA hydratase / 3-hydroxybutyryl-CoA epimerase / enoyl-CoA isomerase: fadB.
